Organism: Tropicimonas sediminicola. Proteins placed by automatic annotation (unreviewed entries).

Member: molybdopterin synthase (EC 2.8.1.12). Genes: SAMN05421757_10176 (A0A239C3J4)
  2 [molybdopterin-synthase sulfur-carrier protein]-C-terminal-Gly-aminoethanethioate + cyclic pyranopterin phosphate + H2O = molybdopterin + 2 [molybdopterin-synthase sulfur-carrier protein]-C-terminal Gly-Gly + 2 H(+) [RHEA:26333]
Member: molybdopterin molybdotransferase (EC 2.10.1.1). Genes: SAMN05421757_101625 (A0A239D5K4), SAMN05421757_103275 (A0A239H790)
  adenylyl-molybdopterin + molybdate = Mo-molybdopterin + AMP + H(+) [RHEA:35047]
Member: GTP 3',8-cyclase (EC 4.1.99.22). Genes: moaA (SAMN05421757_103136, A0A239GXD3)
  GTP + AH2 + S-adenosyl-L-methionine = (8S)-3',8-cyclo-7,8-dihydroguanosine 5'-triphosphate + 5'-deoxyadenosine + L-methionine + A + H(+) [RHEA:49576]
Member: cyclic pyranopterin monophosphate synthase (EC 4.6.1.17). Genes: moaC (SAMN05421757_103276, A0A239H7E0)
  (8S)-3',8-cyclo-7,8-dihydroguanosine 5'-triphosphate = cyclic pyranopterin phosphate + diphosphate [RHEA:49580]
Other members. Genes: SAMN05421757_10191 (A0A239C5H5)

Pathway: molybdopterin biosynthesis (cofactor biosynthesis) in Tropicimonas sediminicola.
